Thiamine diphosphate biosynthesis in Methanohalobium evestigatum Z-7303

Class: Cofactor biosynthesis. Proteins placed by automatic annotation (unreviewed entries).

Sub-pathway: thiamine diphosphate from thiamine phosphate
Step 1 of 1: thiamine-phosphate kinase (EC 2.7.4.16). Genes: thiL (Metev_2006, D7EBJ3)
  thiamine phosphate + ATP = thiamine diphosphate + ADP [RHEA:15913]

Not placed at a step:
Member: tRNA uracil 4-sulfurtransferase (EC 2.8.1.4). Genes: thiI (Metev_1875, D7EA36)
  [ThiI sulfur-carrier protein]-S-sulfanyl-L-cysteine + a uridine in tRNA + 2 reduced [2Fe-2S]-[ferredoxin] + ATP + H(+) = [ThiI sulfur-carrier protein]-L-cysteine + a 4-thiouridine in tRNA + 2 oxidized [2Fe-2S]-[ferredoxin] + AMP + diphosphate [RHEA:24176]
  [ThiS sulfur-carrier protein]-C-terminal Gly-Gly-AMP + S-sulfanyl-L-cysteinyl-[cysteine desulfurase] + AH2 = [ThiS sulfur-carrier protein]-C-terminal-Gly-aminoethanethioate + L-cysteinyl-[cysteine desulfurase] + A + AMP + 2 H(+) [RHEA:43340]
Member: phosphomethylpyrimidine synthase (EC 4.1.99.17). Genes: thiC (Metev_0750, D7E727), thiC (Metev_2119, D7EAE7)
  5-amino-1-(5-phospho-beta-D-ribosyl)imidazole + S-adenosyl-L-methionine = 4-amino-2-methyl-5-(phosphooxymethyl)pyrimidine + CO + 5'-deoxyadenosine + formate + L-methionine + 3 H(+) [RHEA:24840]
Member: sulfide-dependent adenosine diphosphate thiazole synthase (EC 2.4.2.59). Genes: thi4 (Metev_0188, D7E696)
  hydrogen sulfide + glycine + NAD(+) = ADP-5-ethyl-4-methylthiazole-2-carboxylate + nicotinamide + 3 H2O + H(+) [RHEA:55704]
